Pyridoxal 5'-phosphate salvage in Hyphomonas pacifica

Class: Cofactor metabolism. Proteins placed by automatic annotation (unreviewed entries).

Sub-pathway: pyridoxal 5'-phosphate from pyridoxine 5'-phosphate
Step 1 of 1: pyridoxal 5'-phosphate synthase (EC 1.4.3.5). Genes: pdxH (HY3_02245, A0A062U1N0)
  pyridoxine 5'-phosphate + O2 = pyridoxal 5'-phosphate + H2O2 [RHEA:15149]
  pyridoxamine 5'-phosphate + O2 + H2O = pyridoxal 5'-phosphate + H2O2 + NH4(+) [RHEA:15817]
